Organism: Anthoceros agrestis
Source: MapMan bin assignment (PLAZA 5.0)

Kinase (1):
AagrBONN_evm.TU.Sc2ySwM_117.2193

MapMan bin: Carbohydrate metabolism > nucleotide sugar biosynthesis > UDP-N-acetylglucosamine biosynthesis > salvage biosynthesis
Identifier: 3.13.9.2
Parent bin: Carbohydrate metabolism > nucleotide sugar biosynthesis > UDP-N-acetylglucosamine biosynthesis
Child terms with annotated genes: Carbohydrate metabolism > nucleotide sugar biosynthesis > UDP-N-acetylglucosamine biosynthesis > salvage biosynthesis > N-acetylglucosamine kinase (1)
